Gluconeogenesis in Terrisporobacter hibernicus MCA3

Genome GCF_020809405.1 (Clostridia); 2 of 6 orthologous groups present.

- PpsA, Phosphoenolpyruvate synthase/pyruvate phosphate dikinase (COG0574; EC 2.7.9.1;EC 2.7.9.2): JW646_RS13240 (WP_148556117.1, 876 aa)
  pyruvate + phosphate + ATP = phosphoenolpyruvate + AMP + diphosphate + H(+); pyruvate + ATP + H2O = phosphoenolpyruvate + AMP + phosphate + 2 H(+)
- FbpC, Fructose-1,6-bisphosphatase (COG3855; EC 3.1.3.11): JW646_RS03820 (WP_228416654.1, 663 aa)
  beta-D-fructose 1,6-bisphosphate + H2O = beta-D-fructose 6-phosphate + phosphate
Not found in this genome: PckA (COG1866), PckG (COG1274), Fbp (COG0158), SuhB (COG0483)
